MapMan bin: Carbohydrate metabolism > nucleotide sugar biosynthesis
Species: Daucus carota
Database: MapMan bin assignment (PLAZA 5.0)
Identifier: 3.13
Parent bin: Carbohydrate metabolism
Child terms with annotated genes: Carbohydrate metabolism > nucleotide sugar biosynthesis > GDP-D-mannose biosynthesis (5); Carbohydrate metabolism > nucleotide sugar biosynthesis > GDP-L-fucose biosynthesis (3); Carbohydrate metabolism > nucleotide sugar biosynthesis > UDP-D-glucuronic acid biosynthesis (8); Carbohydrate metabolism > nucleotide sugar biosynthesis > UDP-D-galacturonic acid biosynthesis (7); Carbohydrate metabolism > nucleotide sugar biosynthesis > UDP-D-xylose biosynthesis (9); Carbohydrate metabolism > nucleotide sugar biosynthesis > nucleotide rhamnose biosynthesis (3); Carbohydrate metabolism > nucleotide sugar biosynthesis > UDP-L-arabinose biosynthesis (15); Carbohydrate metabolism > nucleotide sugar biosynthesis > UDP-D-glucose 4-epimerase (3); Carbohydrate metabolism > nucleotide sugar biosynthesis > UDP-N-acetylglucosamine biosynthesis (7)

Carbohydrate metabolism > nucleotide sugar biosynthesis > GDP-D-mannose biosynthesis (5):
DCAR_027592, DCAR_013965, DCAR_024879, DCAR_006014, DCAR_011740

Carbohydrate metabolism > nucleotide sugar biosynthesis > GDP-L-fucose biosynthesis (3):
- DCAR_017348
- DCAR_006981
- DCAR_024732

Carbohydrate metabolism > nucleotide sugar biosynthesis > UDP-D-glucuronic acid biosynthesis (8):
- DCAR_003592
- DCAR_007599
- DCAR_011048
- DCAR_012018
- DCAR_021732
- DCAR_025416
- DCAR_026011
- DCAR_027460

Carbohydrate metabolism > nucleotide sugar biosynthesis > UDP-D-galacturonic acid biosynthesis (7):
- DCAR_000854
- DCAR_008554
- DCAR_017935
- DCAR_019096
- DCAR_024535
- DCAR_026652
- DCAR_031521

Carbohydrate metabolism > nucleotide sugar biosynthesis > UDP-D-xylose biosynthesis (9):
- DCAR_027650
- DCAR_015486
- DCAR_018750
- DCAR_002470
- DCAR_027066
- DCAR_002833
- DCAR_005312
- DCAR_014941
- DCAR_030519

Carbohydrate metabolism > nucleotide sugar biosynthesis > nucleotide rhamnose biosynthesis (3):
- DCAR_000899
- DCAR_006768
- DCAR_013782

Carbohydrate metabolism > nucleotide sugar biosynthesis > UDP-L-arabinose biosynthesis (15):
DCAR_000671 DCAR_014027 DCAR_013334 DCAR_028548 DCAR_008807 DCAR_009837 DCAR_010170 DCAR_007808 DCAR_000830 DCAR_004565 DCAR_029906 DCAR_029905 DCAR_021424 DCAR_011560 DCAR_011025

Carbohydrate metabolism > nucleotide sugar biosynthesis > UDP-D-glucose 4-epimerase (3):
DCAR_008415, DCAR_021534, DCAR_018833

Carbohydrate metabolism > nucleotide sugar biosynthesis > UDP-N-acetylglucosamine biosynthesis (7):
- DCAR_003771
- DCAR_005602
- DCAR_007752
- DCAR_007839
- DCAR_013332
- DCAR_013385
- DCAR_029706
